Terpenoid backbone biosynthesis in Thermococcus sibiricus (strain MM 739 / DSM 12597)
Subsystem of Path2Models BMID000000141148, a genome-scale metabolic model of Thermococcus sibiricus (strain MM 739 / DSM 12597). It holds 11 reactions and 12 genes.
The model assigns no subsystems; reactions are grouped by the KEGG pathway of their KEGG reaction, so a group may be only a fragment of its pathway. Arrows are two-way because the pipeline did not curate directions.

reaction | equation | compartment | EC | gene rule | PMID
acetyl-CoA:acetoacetyl-CoA C-acetyltransferase (thioester-hydrolysing, carboxymethyl-forming) | H(+) + CoA + (3S)-3-hydroxy-3-methylglutaryl-CoA(5-) <-> acetoacetyl-CoA(4-) + H2O + acetyl-CoA(4-) | intracellular | 2.3.3.10, 4.1.3.5 | TSIB_RS03915 | -
Acetyl-CoA:acetyl-CoA C-acetyltransferase | CoA + acetoacetyl-CoA(4-) <-> 2 acetyl-CoA(4-) | intracellular | 2.3.1.16, 2.3.1.9 | TSIB_RS03920 | -
ATP:(R)-mevalonate 5-phosphotransferase | H(+) + (R)-5-phosphonatomevalonate(3-) + ADP <-> ATP + (R)-mevalonate | intracellular | 2.7.1.36 | TSIB_RS05945 or MetaCyc_GHMS_1257_MONOMER | -
(R)-Mevalonate:NADP+ oxidoreductase (CoA acylating) | 2 H(+) + (3S)-3-hydroxy-3-methylglutaryl-CoA(5-) + 2 NADPH <-> CoA + (R)-mevalonate + 2 NADP(+) | intracellular | 1.1.1.34 | hmgA or MetaCyc_GHMS_633_MONOMER | -
(R)-Mevalonate:NAD+ oxidoreductase (CoA-acetylating) | 2 H(+) + 2 NADH(2-) + (3S)-3-hydroxy-3-methylglutaryl-CoA(5-) <-> CoA + (R)-mevalonate + 2 NAD(+) | intracellular | 1.1.1.88 | hmgA | -
Isopentenyl-diphosphate delta3-delta2-isomerase | Dimethylallyl diphosphate <-> Isopentenyl diphosphate | intracellular | 5.3.3.2 | fni or MetaCyc_GHMS_1262_MONOMER | -
GPPSYN-RXN | Dimethylallyl diphosphate + Isopentenyl diphosphate <-> Geranyl diphosphate + diphosphate(3-) | intracellular | 2.5.1.1, 2.5.1.10, 2.5.1.29 | TSIB_RS05975 or MetaCyc_GHMS_1264_MONOMER | -
Geranyl-diphosphate:isopentenyl-diphosphate geranyltrans-transferase | Geranyl diphosphate + Isopentenyl diphosphate <-> diphosphate(3-) + Farnesyl diphosphate | intracellular | 2.5.1.1, 2.5.1.10, 2.5.1.29 | TSIB_RS05975 or MetaCyc_GHMS_1264_MONOMER | -
trans,trans-Farnesyl-diphosphate:isopentenyl-diphosphate farnesyltranstransferase | Farnesyl diphosphate + Isopentenyl diphosphate <-> diphosphate(3-) + Geranylgeranyl diphosphate | intracellular | 2.5.1.29 | TSIB_RS05975 | -
geranylgeranyl-diphosphate:isopentenyl-diphosphate cistransferase (adding 7 isopentenyl units) | H(+) + Geranylgeranyl diphosphate + 7 Isopentenyl diphosphate <-> 7 diphosphate(3-) + tritrans,heptacis-undecaprenyl diphosphate | intracellular | 2.5.1.89 | uppS | -
(2E,6E)-farnesyl-diphosphate:isopentenyl-diphosphate cistransferase (adding 8 isopentenyl units) | Farnesyl diphosphate + 8 Isopentenyl diphosphate <-> 8 diphosphate(3-) + Undecaprenyl diphosphate | intracellular | 2.5.1.31 | MetaCyc_GHMS_1554_MONOMER | -

Genes: TSIB_RS03920, TSIB_RS03915, TSIB_RS05945, MetaCyc_GHMS_1257_MONOMER, hmgA, MetaCyc_GHMS_633_MONOMER, fni, MetaCyc_GHMS_1262_MONOMER, TSIB_RS05975, MetaCyc_GHMS_1264_MONOMER, uppS, MetaCyc_GHMS_1554_MONOMER